Organism: Solanum tuberosum
Source: PotatoCyc table of 20230103 (computationally predicted pathway/genome database)

Reactions in order:
1. chorismate => prephenate (EC 5.4.99.5)
   enzyme: chorismate mutase, encoded by Soltu.DM.02G031330, Soltu.DM.11G010000
2. prephenate + L-aspartate <=> L-arogenate + oxaloacetate (EC 2.6.1.78)
   no enzyme is linked to this step in the database
3. prephenate + L-glutamate <=> L-arogenate + 2-oxoglutarate (EC 2.6.1.79)
   no enzyme is linked to this step in the database
   follows step 1
4. H+ + L-arogenate <=> CO2 + H2O + L-phenylalanine (EC 4.2.1.91)
   enzyme: arogenate dehydratase, encoded by Soltu.DM.02G020220, Soltu.DM.06G029960, Soltu.DM.11G021280, Soltu.DM.11G025800
   follows step 2

Genes (6): Soltu.DM.02G031330, Soltu.DM.11G010000, Soltu.DM.02G020220, Soltu.DM.06G029960, Soltu.DM.11G021280, Soltu.DM.11G025800

The pathway described above is: L-phenylalanine biosynthesis II

Identifier: PWY-3462
Pathway class: L-phenylalanine Biosynthesis
Part of: superpathway of L-phenylalanine and L-tyrosine biosynthesis
Evidence in the reference record: computational

Summary (from the reference record of this pathway):
The three aromatic amino acids, tryptophan, tyrosine, and phenylalanine, derived from the common precursor chorismate, are not only constituents of proteins but also precursors of many secondary metabolites found in plants. There are two possible routes to synthesize phenylalanine from the intermediate prephenate: via arogenate by the activity of prephenate aminotransferase or via phenylpyruvate by the activity of prephenate dehydratase. The phenylpyruvate route has been confirmed in many microorganisms including E.coli and yeast. However, compiling evidence suggests that many plants employ the arogenate route. There is so far no evidence for the phenylpyruvate route in plants. Prephenate dehydratase has never been detected in any plants. Yet, the two alternative routes have been reported co-exist in many microorganisms. Arogenate is the branch-point and the immediate precursor for the synthesis of both tyrosine and phenylalanine. Arogenate dehydratase is the key enzyme channeling arogenate towards phenylalanine synthesis. Its activity is strongly feedback inhibited by phenylalanine.
